# Inositol phosphate metabolism - Babesia microti
KEGG pathway bmic00562
Organism: Babesia microti (Eukaryotes > Protists > Alveolates > Apicomplexans)
Genes are placed on KEGG's reference pathway by orthology. The organism may not use every step.
Class: Metabolism > Carbohydrate metabolism

Inositol phosphate metabolism, PI=> PIP2 => Ins(1,4,5)P3 => Ins(1,3,4,5)P4 (module M00130, partly present)
Step 1: 1-Phosphatidyl-D-myo-inositol => 1-Phosphatidyl-1D-myo-inositol 4-phosphate. ATP + 1-Phosphatidyl-D-myo-inositol <=> ADP + 1-Phosphatidyl-1D-myo-inositol 4-phosphate (R03361, EC 2.7.1.67). Catalysed by phosphatidylinositol 4-kinase A: BMR1_03g02605; phosphatidylinositol 4-kinase B: BMR1_03g03920.
Step 2: 1-Phosphatidyl-1D-myo-inositol 4-phosphate => 1-Phosphatidyl-D-myo-inositol 4,5-bisphosphate. ATP + 1-Phosphatidyl-1D-myo-inositol 4-phosphate <=> ADP + 1-Phosphatidyl-D-myo-inositol 4,5-bisphosphate (R03469, EC 2.7.1.68). Catalysed by 1-phosphatidylinositol-4-phosphate 5-kinase: BMR1_03g02060.
Step 3: 1-Phosphatidyl-D-myo-inositol 4,5-bisphosphate => D-myo-Inositol 1,4,5-trisphosphate. 1-Phosphatidyl-D-myo-inositol 4,5-bisphosphate + H2O <=> D-myo-Inositol 1,4,5-trisphosphate + 1,2-Diacyl-sn-glycerol (R03435, EC 3.1.4.11). Catalysed by phosphatidylinositol phospholipase C, delta: BMR1_03g03725.
Step 4: D-myo-Inositol 1,4,5-trisphosphate => 1D-myo-Inositol 1,3,4,5-tetrakisphosphate. Reaction R03433. No gene is listed for this step.

Further reactions
  1-Phosphatidyl-D-myo-inositol => Inositol 1-phosphate. 1-Phosphatidyl-D-myo-inositol + H2O <=> Inositol 1-phosphate + 1,2-Diacyl-sn-glycerol (R03332, EC 3.1.4.11). Catalysed by phosphatidylinositol phospholipase C, delta: BMR1_03g03725.
  Glycerone phosphate => D-Glyceraldehyde 3-phosphate. D-Glyceraldehyde 3-phosphate <=> Glycerone phosphate (R01015, EC 5.3.1.1). Catalysed by triosephosphate isomerase (TIM): BmR1_04g06140, BMR1_02g02945.
  myo-Inositol => 1-Phosphatidyl-D-myo-inositol. CDP-diacylglycerol + myo-Inositol <=> CMP + 1-Phosphatidyl-D-myo-inositol (R01802, EC 2.7.8.11). Catalysed by CDP-diacylglycerol--inositol 3-phosphatidyltransferase: BMR1_01G03200.
  1-Phosphatidyl-D-myo-inositol => 1-Phosphatidyl-1D-myo-inositol 3-phosphate. ATP + 1-Phosphatidyl-D-myo-inositol <=> ADP + 1-Phosphatidyl-1D-myo-inositol 3-phosphate (R03362, EC 2.7.1.137). Catalysed by phosphatidylinositol 3-kinase: BMR1_03g04495.
  1-Phosphatidyl-D-myo-inositol 4,5-bisphosphate => 1-Phosphatidyl-1D-myo-inositol 4-phosphate. 1-Phosphatidyl-D-myo-inositol 4,5-bisphosphate + H2O <=> 1-Phosphatidyl-1D-myo-inositol 4-phosphate + Orthophosphate (R04404, EC 3.1.3.36). Catalysed by synaptojanin: BMR1_03g01705.
  Phosphatidylinositol-3,4,5-trisphosphate => 1-Phosphatidyl-1D-myo-inositol 3,4-bisphosphate. Phosphatidylinositol-3,4,5-trisphosphate + H2O <=> 1-Phosphatidyl-1D-myo-inositol 3,4-bisphosphate + Orthophosphate (R09827, EC 3.1.3.36). Catalysed by synaptojanin: BMR1_03g01705.
  1-Phosphatidyl-1D-myo-inositol 3,5-bisphosphate => 1-Phosphatidyl-1D-myo-inositol 3-phosphate. 1-Phosphatidyl-1D-myo-inositol 3,5-bisphosphate + H2O <=> 1-Phosphatidyl-1D-myo-inositol 3-phosphate + Orthophosphate (R12124, EC 3.1.3.-). Catalysed by phosphatidylinositol 3,5-bisphosphate 5-phosphatase: BMR1_03g04180.
